One subsystem of Gut microbiome atlas model msp_1711, a genome-scale metabolic model of unclassified Roseburia (metagenomic species pangenome msp_1711): 6 reactions.
The model file names no subsystems; reactions are grouped by the subsystem or pathway that their identifiers have in BiGG, VMH, KEGG or MetaCyc, so a group may be only a fragment of its pathway.

- ATP + D-Glucose => ADP + D-glucose-6-phosphate in the cytosol. ATP:D-glucose 6-phosphotransferase (EC 2.7.1.1, 2.7.1.2), no gene assigned.
- NADH + H+ + 2-Inosose => NAD + L-Inositol in the cytosol. myo-Inositol:NAD+ 2-oxidoreductase (EC 1.1.1.18), no gene assigned.
- H2O + Inositol 3-phosphate => Phosphate + H+ + L-Inositol in the cytosol. 1D-myo-Inositol 3-phosphate phosphahydrolase (EC 3.1.3.25), no gene assigned.
- Glucose-1-phosphate + TTP <=> PPi + dTDPglucose in the cytosol. dTTP:alpha-D-glucose-1-phosphate thymidylyltransferase (EC 2.7.7.24, 2.7.7.33), no gene assigned.
- dTDPglucose => H2O + dTDP-4-oxo-6-deoxy-D-glucose in the cytosol. dTDPglucose 4,6-hydro-lyase (EC 4.2.1.46), no gene assigned.
- dTDP-4-oxo-6-deoxy-D-glucose <=> dTDP-4-oxo-L-rhamnose in the cytosol. dTDP-4-dehydro-6-deoxy-D-glucose 3,5-epimerase (EC 5.1.3.13), no gene assigned.

Subsystem: Streptomycin biosynthesis